Organism: Parastagonospora nodorum SN15. Proteins placed by automatic annotation (unreviewed entries).

Sub-pathway: isopentenyl diphosphate from (R)-mevalonate
Step 1 of 3: mevalonate kinase (EC 2.7.1.36). Genes: JI435_039090 (A0A7U2EV76)
  (R)-mevalonate + ATP = (R)-5-phosphomevalonate + ADP + H(+) [RHEA:17065]
Step 2 of 3: phosphomevalonate kinase (EC 2.7.4.2). Genes: JI435_068500 (A0A7U2I5B5)
  (R)-5-phosphomevalonate + ATP = (R)-5-diphosphomevalonate + ADP [RHEA:16341]
Step 3 of 3: diphosphomevalonate decarboxylase (EC 4.1.1.33). Genes: JI435_048320 (A0A7U2I708)
  (R)-5-diphosphomevalonate + ATP = isopentenyl diphosphate + ADP + CO2 + phosphate [RHEA:23732]

Not placed at a step:
Other members. Genes: JI435_108820 (A0A7U2FGQ7)

Pathway: isopentenyl diphosphate biosynthesis via mevalonate pathway (isoprenoid biosynthesis) in Parastagonospora nodorum SN15.
